Organism: Solanum lycopersicum
Source: MapMan bin assignment (PLAZA 5.0)

Genes assigned to this bin (1):
- LOC101258912 (uncharacterized LOC101258912)

MapMan bin: Chromatin organisation > post-translational histone modification > histone acetylation > NuA4 histone acetyltransferase complex > assembly platform > assembly platform component TRA1
Identifier: 12.3.1.1.2.2
Parent bin: Chromatin organisation > post-translational histone modification > histone acetylation > NuA4 histone acetyltransferase complex > assembly platform
